EMBL GEMs Roseivivax jejudonensis CECT 8625: Threonine and Lysine Metabolism
Organism: Roseivivax jejudonensis CECT 8625
12 reactions and 16 genes.
The model file names no subsystems; reactions are grouped by the subsystem or pathway that their identifiers have in BiGG, VMH, KEGG or MetaCyc, so a group may be only a fragment of its pathway.

reaction | equation | compartment | EC | gene rule | PMID
ASPK: Aspartate kinase | L-Aspartate + ATP <=> 4-Phospho-L-aspartate + ADP | cytosol | 2.7.2.4 | WP_085792047.1 or WP_085793342.1 | -
ASAD: Aspartate-semialdehyde dehydrogenase | L-Aspartate 4-semialdehyde + NADP+ + Phosphate <=> 4-Phospho-L-aspartate + H+ + NADPH | cytosol | 1.2.1.11 | WP_085790595.1 | -
ATHRDHr: L-allo-threonine dehydrogenase | L-Allo-threonine + NADP+ <=> L-2-Amino-3-oxobutanoate + H+ + NADPH | cytosol | 1.1.1.381 | WP_085789872.1 | -
HSDy: Homoserine dehydrogenase (NADPH) | L-Homoserine + NADP+ <=> L-Aspartate 4-semialdehyde + H+ + NADPH | cytosol | 1.1.1.3 | WP_085793700.1 | -
DHDPS: Dihydrodipicolinate synthase | L-Aspartate 4-semialdehyde + Pyruvate => 2,3-Dihydrodipicolinate + H+ + 2 H2O | cytosol | - | WP_085790000.1 or WP_085792741.1 | -
DHDPRy: Dihydrodipicolinate reductase (NADPH) | 2,3-Dihydrodipicolinate + H+ + NADPH => NADP+ + 2,3,4,5-Tetrahydrodipicolinate | cytosol | 1.3.1.26 | WP_085793107.1 | -
THDPS: Tetrahydrodipicolinate succinylase | H2O + Succinyl-CoA + 2,3,4,5-Tetrahydrodipicolinate => CoA + N-Succinyl-2-L-amino-6-oxoheptanedioate | cytosol | 2.3.1.117 | WP_085790598.1 | -
SDPTA: Succinyldiaminopimelate transaminase | 2-Oxoglutarate + N-Succinyl-LL-2,6-diaminoheptanedioate <=> L-Glutamate + N-Succinyl-2-L-amino-6-oxoheptanedioate | cytosol | 2.6.1.17 | WP_085792097.1 or WP_085792724.1 | -
SDPDS: Succinyl-diaminopimelate desuccinylase | H2O + N-Succinyl-LL-2,6-diaminoheptanedioate => LL-2,6-Diaminoheptanedioate + Succinate | cytosol | 3.5.1.18 | WP_085790604.1 or WP_085792282.1 | -
DAPE: Diaminopimelate epimerase | LL-2,6-Diaminoheptanedioate <=> Meso-2,6-Diaminoheptanedioate | cytosol | 5.1.1.7 | WP_085789839.1 | -
DAPDC: Diaminopimelate decarboxylase | Meso-2,6-Diaminoheptanedioate + H+ => CO2 + L-Lysine | cytosol | 4.1.1.20 | WP_085790559.1 | -
THRS: Threonine synthase | H2O + O-Phospho-L-homoserine => Phosphate + L-Threonine | cytosol | 4.2.3.1 | WP_085793494.1 | -